One subsystem of BIOMASS (hanpo-GEM), a genome-scale metabolic model of Ogataea polymorpha: 15 reactions and 18 genes.

- ATP + L-aspartate => 4-phospho-L-aspartate + ADP in the cytoplasm. aspartate kinase (EC 2.7.2.4), encoded by Hanpo2_76258. Included by getModelFromHomology
- 4-phospho-L-aspartate + H+ + NADPH => L-aspartate 4-semialdehyde + NADP(+) + phosphate in the cytoplasm. aspartate-semialdehyde dehydrogenase (EC 1.2.1.11), encoded by Hanpo2_17263. Included by getModelFromHomology
- H+ + L-aspartate 4-semialdehyde + NADH => L-homoserine + NAD in the cytoplasm. homoserine dehydrogenase (NADH) (EC 1.1.1.3), encoded by Hanpo2_15378. Included by getModelFromHomology
- H+ + L-aspartate 4-semialdehyde + NADPH => L-homoserine + NADP(+) in the cytoplasm. homoserine dehydrogenase (NADP) (EC 1.1.1.3), encoded by Hanpo2_15378. Included by getModelFromHomology
- 2-oxoglutarate + acetyl-CoA + H2O => CoA + H+ + homocitrate in the nucleus. homocitrate synthase (EC 2.3.3.14), encoded by Hanpo2_17183 or Hanpo2_84565 or Hanpo2_17183 or Hanpo2_84565. Included by getModelFromHomology
- 2-oxoglutarate + acetyl-CoA + H2O => CoA + H+ + homocitrate in the mitochondrion. homocitrate synthase (EC 2.3.3.14), encoded by Hanpo2_17183 or Hanpo2_84565 or Hanpo2_17183 or Hanpo2_84565. Included by getModelFromHomology
- homocitrate <=> but-1-ene-1,2,4-tricarboxylic acid + H2O in the mitochondrion. 2-methylcitrate dehydratase (EC 4.2.1.36), encoded by Hanpo2_91171. Included by getModelFromHomology
- but-1-ene-1,2,4-tricarboxylic acid + H2O <=> homoisocitrate in the mitochondrion. homoacontinate hydratase (EC 4.2.1.36), encoded by Hanpo2_17490 or Hanpo2_86856 or Hanpo2_91171. Included by getModelFromHomology
- homoisocitrate + NAD => 2-oxoadipic acid + CO2 + H+ + NADH in the mitochondrion. homoisocitrate dehydrogenase (EC 1.1.1.87), encoded by Hanpo2_17429 or Hanpo2_92893 or Hanpo2_95351. Included by getModelFromHomology
- 2-oxoadipic acid + L-glutamate <=> 2-oxoglutarate + L-2-aminoadipate in the cytoplasm. 2-aminoadipate transaminase (EC 2.6.1.39, 2.6.1.57, 2.6.1.7), encoded by Hanpo2_15646 or Hanpo2_81781 or Hanpo2_17449 or Hanpo2_98096 or Hanpo2_100208. Included by getModelFromHomology
- 2-oxoglutarate + L-phenylalanine <=> keto-phenylpyruvate + L-glutamate in the cytoplasm. phenylalanine transaminase (EC 2.6.1.39, 2.6.1.57), encoded by Hanpo2_17449 or Hanpo2_98096. Included by getModelFromHomology
- H+ + L-allysine + L-glutamate + NADPH => H2O + L-saccharopine + NADP(+) in the cytoplasm. saccharopine dehydrogenase (NADP, L-glutamate forming) (EC 1.5.1.10), encoded by Hanpo2_77849. Included by getModelFromHomology
- H2O + L-saccharopine + NAD => 2-oxoglutarate + H+ + L-lysine + NADH in the cytoplasm. saccharopine dehydrogenase (NAD, L-lysine forming) (EC 1.5.1.7), encoded by Hanpo2_103592. Included by getModelFromHomology
- 2-oxoglutarate + L-tryptophan => indole-3-pyruvate + L-glutamate in the cytoplasm. tryptophan transaminase (EC 2.6.1.39, 2.6.1.57), encoded by Hanpo2_17449 or Hanpo2_98096. Included by getModelFromHomology
- 3-(4-hydroxyphenyl)pyruvate + L-glutamate <=> 2-oxoglutarate + L-tyrosine in the cytoplasm. tyrosine transaminase (EC 2.6.1.39, 2.6.1.57), encoded by Hanpo2_17449 or Hanpo2_98096. Included by getModelFromHomology

Genes: Hanpo2_15646, Hanpo2_81781, Hanpo2_17449, Hanpo2_98096, Hanpo2_100208, Hanpo2_91171, Hanpo2_76258, Hanpo2_17263, Hanpo2_17490, Hanpo2_86856, Hanpo2_17183, Hanpo2_84565, Hanpo2_17429, Hanpo2_92893, Hanpo2_95351, Hanpo2_15378, Hanpo2_103592, Hanpo2_77849

Subsystem: Lysine biosynthesis